Organism: Pisciglobus halotolerans. Proteins placed by automatic annotation (unreviewed entries).

Sub-pathway: sn-glycerol 3-phosphate from glycerol
Step 1 of 1: glycerol kinase (EC 2.7.1.30). Genes: glpK (SAMN04489868_10951, A0A1I3BTI9), glpK (SAMN04489868_14912, A0A1I3DRB2)
  glycerol + ATP = sn-glycerol 3-phosphate + ADP + H(+) [RHEA:21644]

Pathway: glycerol degradation via glycerol kinase pathway (polyol metabolism) in Pisciglobus halotolerans.
